Purine salvage in Entomomonas asaccharolytica F2A

Genome GCF_016653615.1 (Gammaproteobacteria); 1 of 5 orthologous groups present.

- HptA, Hypoxanthine-guanine phosphoribosyltransferase (COG0634; EC 2.4.2.8): JHT90_RS08835 (WP_201090418.1, 185 aa)
Not found in this genome: DeoD (COG0813), XapA (COG0005), Apt (COG0503), Hpt1 (COG2236)
